glyphosate degradation III in Scytosiphon promiscuus
Subsystem of 16bestgem Scytosiphon promiscuus MALE, a genome-scale metabolic model of Scytosiphon promiscuus. It holds 3 reactions and 11 genes.

reaction | equation | compartment | EC | gene rule | PMID
ADENPRIBOSYLTRAN-RXN: AMP:pyrophosphate phosphoribosyltransferase | adenine + 5-phospho-α-D-ribose 1-diphosphate -> AMP + diphosphate | cytosol | - | S_promiscuus_M_contig7_17323_1 | -
INORGPYROPHOSPHAT-RXN: Pyrophosphate phosphohydrolase | H2O + diphosphate -> H+ + 2 phosphate | cytosol | - | (S_promiscuus_M_contig4_12114_1) or (S_promiscuus_M_contig6_16033_1) or (S_promiscuus_M_contig2_4836_1) or (S_promiscuus_M_contig2_5621_1) or (S_promiscuus_M_contig4_12342_1) or (S_promiscuus_M_contig29_8458_1) or (S_promiscuus_M_contig5_14806_1) or (S_promiscuus_M_contig11_1688_1) | -
RXN0-6710: phosphoribosyl 1,2-cyclic phosphodiesterase | 5-phospho-α-D-ribose 1,2-cyclic phosphate + H2O -> H+ + α-D-ribose 1,5-bisphosphate | cytosol | - | (S_promiscuus_M_contig17_3792_1) or (S_promiscuus_M_contig2_5085_1) | -

Genes: S_promiscuus_M_contig7_17323_1, S_promiscuus_M_contig4_12114_1, S_promiscuus_M_contig6_16033_1, S_promiscuus_M_contig2_4836_1, S_promiscuus_M_contig2_5621_1, S_promiscuus_M_contig4_12342_1, S_promiscuus_M_contig29_8458_1, S_promiscuus_M_contig5_14806_1, S_promiscuus_M_contig11_1688_1, S_promiscuus_M_contig17_3792_1, S_promiscuus_M_contig2_5085_1